# Purine metabolism - Bacillus weihaiensis
KEGG pathway bwh00230
Organism: Bacillus weihaiensis (Prokaryotes > Bacteria > Bacilli > Bacillus)
The steps and any description are KEGG's general ones. This genome's genes are matched to them by orthology.
Class: Metabolism > Nucleotide metabolism

De novo purine biosynthesis, PRPP + glutamine => IMP (module M00048, complete in this genome):
Step 1: 5-Phospho-alpha-D-ribose 1-diphosphate + L-Glutamine => 5-Phosphoribosylamine. 5-Phosphoribosylamine + Diphosphate + L-Glutamate <=> L-Glutamine + 5-Phospho-alpha-D-ribose 1-diphosphate + H2O (R01072, EC 2.4.2.14). Catalysed by amidophosphoribosyltransferase: A9C19_18100.
Step 2: 5-Phosphoribosylamine => 5'-Phosphoribosylglycinamide. ATP + 5-Phosphoribosylamine + Glycine <=> ADP + Orthophosphate + 5'-Phosphoribosylglycinamide (R04144, EC 6.3.4.13). Catalysed by phosphoribosylamine---glycine ligase: A9C19_18080.
Step 3: 5'-Phosphoribosylglycinamide => 5'-Phosphoribosyl-N-formylglycinamide. 10-Formyltetrahydrofolate + 5'-Phosphoribosylglycinamide <=> Tetrahydrofolate + 5'-Phosphoribosyl-N-formylglycinamide (R04325, EC 2.1.2.2). Catalysed by phosphoribosylglycinamide formyltransferase 1: A9C19_18090.
Step 4: 5'-Phosphoribosyl-N-formylglycinamide => 2-(Formamido)-N1-(5'-phosphoribosyl)acetamidine. ATP + 5'-Phosphoribosyl-N-formylglycinamide + L-Glutamine + H2O <=> ADP + Orthophosphate + 2-(Formamido)-N1-(5'-phosphoribosyl)acetamidine + L-Glutamate (R04463, EC 6.3.5.3). Catalysed by phosphoribosylformylglycinamidine synthase subunit PurS: A9C19_18115; phosphoribosylformylglycinamidine synthase subunit PurQ / glutaminase: A9C19_18110; phosphoribosylformylglycinamidine synthase subunit PurL: A9C19_18105.
Step 5: 2-(Formamido)-N1-(5'-phosphoribosyl)acetamidine => Aminoimidazole ribotide. ATP + 2-(Formamido)-N1-(5'-phosphoribosyl)acetamidine <=> ADP + Orthophosphate + Aminoimidazole ribotide (R04208, EC 6.3.3.1). Catalysed by phosphoribosylformylglycinamidine cyclo-ligase: A9C19_18095.
Step 6: Aminoimidazole ribotide => 5-Carboxyamino-1-(5-phospho-D-ribosyl)imidazole. ATP + Aminoimidazole ribotide + HCO3- <=> ADP + Orthophosphate + 5-Carboxyamino-1-(5-phospho-D-ribosyl)imidazole (R07404, EC 6.3.4.18). Catalysed by 5-(carboxyamino)imidazole ribonucleotide synthase: A9C19_18130.
Step 7: 5-Carboxyamino-1-(5-phospho-D-ribosyl)imidazole <=> 1-(5-Phospho-D-ribosyl)-5-amino-4-imidazolecarboxylate (R07405, EC 5.4.99.18). Catalysed by 5-(carboxyamino)imidazole ribonucleotide mutase: A9C19_18135.
Step 8: 1-(5-Phospho-D-ribosyl)-5-amino-4-imidazolecarboxylate <=> 1-(5'-Phosphoribosyl)-5-amino-4-(N-succinocarboxamide)-imidazole. ATP + 1-(5-Phospho-D-ribosyl)-5-amino-4-imidazolecarboxylate + L-Aspartate <=> ADP + Orthophosphate + 1-(5'-Phosphoribosyl)-5-amino-4-(N-succinocarboxamide)-imidazole (R04591, EC 6.3.2.6). Catalysed by phosphoribosylaminoimidazole-succinocarboxamide synthase: A9C19_18120.
Step 9: 1-(5'-Phosphoribosyl)-5-amino-4-(N-succinocarboxamide)-imidazole <=> 1-(5'-Phosphoribosyl)-5-amino-4-imidazolecarboxamide. 1-(5'-Phosphoribosyl)-5-amino-4-(N-succinocarboxamide)-imidazole <=> Fumarate + 1-(5'-Phosphoribosyl)-5-amino-4-imidazolecarboxamide (R04559, EC 4.3.2.2). Catalysed by adenylosuccinate lyase: A9C19_18125.
Step 10: 1-(5'-Phosphoribosyl)-5-amino-4-imidazolecarboxamide => 1-(5'-Phosphoribosyl)-5-formamido-4-imidazolecarboxamide. 10-Formyltetrahydrofolate + 1-(5'-Phosphoribosyl)-5-amino-4-imidazolecarboxamide <=> Tetrahydrofolate + 1-(5'-Phosphoribosyl)-5-formamido-4-imidazolecarboxamide (R04560, EC 2.1.2.3). Catalysed by phosphoribosylaminoimidazolecarboxamide formyltransferase / IMP cyclohydrolase: A9C19_18085.
Step 11: 1-(5'-Phosphoribosyl)-5-formamido-4-imidazolecarboxamide <=> IMP. IMP + H2O <=> 1-(5'-Phosphoribosyl)-5-formamido-4-imidazolecarboxamide (R01127, EC 3.5.4.10). Catalysed by phosphoribosylaminoimidazolecarboxamide formyltransferase / IMP cyclohydrolase: A9C19_18085.

Guanine ribonucleotide biosynthesis, IMP => GDP,GTP (module M00050, complete in this genome):
Step 1: IMP => Xanthosine 5'-phosphate. IMP + NAD+ + H2O <=> Xanthosine 5'-phosphate + NADH + H+ (R01130, EC 1.1.1.205). Catalysed by IMP dehydrogenase: A9C19_19890.
Step 2: Xanthosine 5'-phosphate => GMP. ATP + Xanthosine 5'-phosphate + Ammonia <=> AMP + Diphosphate + GMP (R01230, EC 6.3.5.2). Catalysed by GMP synthase (glutamine-hydrolysing): A9C19_18225. Alternatively: ATP + Xanthosine 5'-phosphate + L-Glutamine + H2O <=> AMP + Diphosphate + GMP + L-Glutamate (R01231, EC 6.3.5.2). Catalysed by GMP synthase (glutamine-hydrolysing): A9C19_18225.
Step 3: GMP <=> GDP. ATP + GMP <=> ADP + GDP (R00332, EC 2.7.4.8). Catalysed by guanylate kinase: A9C19_11385.
Step 4: GDP <=> GTP. ATP + GDP <=> ADP + GTP (R00330, EC 2.7.4.6). Catalysed by nucleoside-diphosphate kinase: A9C19_07475.

Adenine ribonucleotide biosynthesis, IMP => ADP,ATP (module M00049, complete in this genome):
Step 1: IMP => N6-(1,2-Dicarboxyethyl)-AMP. GTP + IMP + L-Aspartate <=> GDP + Orthophosphate + N6-(1,2-Dicarboxyethyl)-AMP (R01135, EC 6.3.4.4). Catalysed by adenylosuccinate synthase: A9C19_20100.
Step 2: N6-(1,2-Dicarboxyethyl)-AMP => AMP. N6-(1,2-Dicarboxyethyl)-AMP <=> Fumarate + AMP (R01083, EC 4.3.2.2). Catalysed by adenylosuccinate lyase: A9C19_18125.
Step 3: AMP <=> ADP. ATP + AMP <=> 2 ADP (R00127, EC 2.7.4.3). Catalysed by adenylate kinase: A9C19_19145.
Step 4: ADP <=> ATP. ATP + NDP <=> ADP + Nucleoside triphosphate (R00331, EC 2.7.4.6). Catalysed by nucleoside-diphosphate kinase: A9C19_07475.

Deoxyribonucleotide biosynthesis, ADP/GDP/CDP/UDP => dATP/dGTP/dCTP/dUTP (module M00053, complete in this genome):
Step 1: ADP => dADP. dADP + Thioredoxin disulfide + H2O <=> Thioredoxin + ADP (R02017, EC 1.17.4.1). Catalysed by ribonucleoside-diphosphate reductase alpha chain: A9C19_15895; ribonucleoside-diphosphate reductase beta chain: A9C19_15900.
Step 2: dADP <=> dATP. ATP + dADP <=> ADP + dATP (R01137, EC 2.7.4.6). Catalysed by nucleoside-diphosphate kinase: A9C19_07475.
Step 3: New starting compound: GDP => dGDP. dGDP + Thioredoxin disulfide + H2O <=> GDP + Thioredoxin (R02019, EC 1.17.4.1). Catalysed by ribonucleoside-diphosphate reductase alpha chain: A9C19_15895; ribonucleoside-diphosphate reductase beta chain: A9C19_15900.
Step 4: dGDP <=> dGTP. ATP + dGDP <=> ADP + dGTP (R01857, EC 2.7.4.6). Catalysed by nucleoside-diphosphate kinase: A9C19_07475.
Step 5: New starting compound: CDP => dCDP. dCDP + Thioredoxin disulfide + H2O <=> Thioredoxin + CDP (R02024, EC 1.17.4.1). Catalysed by ribonucleoside-diphosphate reductase alpha chain: A9C19_15895; ribonucleoside-diphosphate reductase beta chain: A9C19_15900.
Step 6: dCDP => dCTP. ATP + dCDP <=> ADP + dCTP (R02326, EC 2.7.4.6). Catalysed by nucleoside-diphosphate kinase: A9C19_07475.
Step 7: New starting compound: UDP => dUDP. dUDP + Thioredoxin disulfide + H2O <=> Thioredoxin + UDP (R02018, EC 1.17.4.1). Catalysed by ribonucleoside-diphosphate reductase alpha chain: A9C19_15895; ribonucleoside-diphosphate reductase beta chain: A9C19_15900.
Step 8: dUDP => dUTP. ATP + dUDP <=> ADP + dUTP (R02331, EC 2.7.4.6). Catalysed by nucleoside-diphosphate kinase: A9C19_07475.

Adenine ribonucleotide degradation, AMP => Urate (module M00958, partly present):
Step 1: AMP => IMP. Reaction R00181. No gene is listed for this step.
Step 2: IMP => Inosine. IMP + H2O <=> Inosine + Orthophosphate (R01126, EC 3.1.3.5). Catalysed by 5'-nucleotidase: A9C19_08460, A9C19_02915; 2',3'-cyclic-nucleotide 2'-phosphodiesterase / 3'-nucleotidase / 5'-nucleotidase: A9C19_17735.
Step 3: From the substrate of step 1: AMP => Adenosine. AMP + H2O <=> Adenosine + Orthophosphate (R00183, EC 3.1.3.5). Catalysed by 5'-nucleotidase: A9C19_08460, A9C19_02915; 2',3'-cyclic-nucleotide 2'-phosphodiesterase / 3'-nucleotidase / 5'-nucleotidase: A9C19_17735.
Step 4: Adenosine => Inosine. Adenosine + H2O <=> Inosine + Ammonia (R01560, EC 3.5.4.4). Catalysed by purine-nucleoside/S-methyl-5'-thioadenosine phosphorylase / adenosine deaminase: A9C19_11560.
Step 5: Inosine <=> Hypoxanthine. Inosine + Orthophosphate <=> Hypoxanthine + alpha-D-Ribose 1-phosphate (R01863, EC 2.4.2.1). Catalysed by purine-nucleoside phosphorylase: A9C19_07105; purine-nucleoside phosphorylase: A9C19_08185; purine-nucleoside/S-methyl-5'-thioadenosine phosphorylase / adenosine deaminase: A9C19_11560.
Step 6: Hypoxanthine => Xanthine. Reaction R01768 or R01769. No gene is listed for this step.
Step 7: Xanthine => Urate. Reaction R02103 or R02107. No gene is listed for this step.

Guanine ribonucleotide degradation, GMP => Urate (module M00959, partly present):
Step 1: GMP => Guanosine. GMP + H2O <=> Guanosine + Orthophosphate (R01227, EC 3.1.3.5). Catalysed by 5'-nucleotidase: A9C19_08460, A9C19_02915; 2',3'-cyclic-nucleotide 2'-phosphodiesterase / 3'-nucleotidase / 5'-nucleotidase: A9C19_17735.
Step 2: Guanosine <=> Guanine. Guanosine + Orthophosphate <=> Guanine + alpha-D-Ribose 1-phosphate (R02147, EC 2.4.2.1). Catalysed by purine-nucleoside phosphorylase: A9C19_07105; purine-nucleoside phosphorylase: A9C19_08185; purine-nucleoside/S-methyl-5'-thioadenosine phosphorylase / adenosine deaminase: A9C19_11560.
Step 3: Guanine => Xanthine. Reaction R01676. No gene is listed for this step.
Step 4: Xanthine => Urate. Reaction R02103 or R02107. No gene is listed for this step.

Further reactions:
* D-Ribose 5-phosphate => 5-Phospho-alpha-D-ribose 1-diphosphate. ATP + D-Ribose 5-phosphate <=> AMP + 5-Phospho-alpha-D-ribose 1-diphosphate (R01049, EC 2.7.6.1). Catalysed by ribose-phosphate pyrophosphokinase: A9C19_19655.
* 1-(5'-Phosphoribosyl)-5-amino-4-imidazolecarboxamide <=> 5-Amino-4-imidazolecarboxyamide. 1-(5'-Phosphoribosyl)-5-amino-4-imidazolecarboxamide + Diphosphate <=> 5-Amino-4-imidazolecarboxyamide + 5-Phospho-alpha-D-ribose 1-diphosphate (R04378, EC 2.4.2.7). Catalysed by adenine phosphoribosyltransferase: A9C19_05640.
* Adenine => Hypoxanthine. Adenine + H2O <=> Hypoxanthine + Ammonia (R01244, EC 3.5.4.2). Catalysed by adenine deaminase: A9C19_18070, A9C19_13160.
* Hypoxanthine => IMP. IMP + Diphosphate <=> Hypoxanthine + 5-Phospho-alpha-D-ribose 1-diphosphate (R01132, EC 2.4.2.8). Catalysed by hypoxanthine phosphoribosyltransferase: A9C19_19560.
* Adenine <=> Deoxyadenosine. Deoxyadenosine + Orthophosphate <=> Adenine + 2-Deoxy-D-ribose 1-phosphate (R02557, EC 2.4.2.1). Catalysed by purine-nucleoside phosphorylase: A9C19_07105; purine-nucleoside phosphorylase: A9C19_08185.
* Deoxyadenosine => dAMP. ATP + Deoxyadenosine <=> ADP + dAMP (R02089, EC 2.7.1.76). Catalysed by deoxyadenosine/deoxycytidine kinase: A9C19_19860.
* dAMP <=> dADP. ATP + dAMP <=> ADP + dADP (R01547, EC 2.7.4.3). Catalysed by adenylate kinase: A9C19_19145.
* dAMP <=> Deoxyadenosine. dAMP + H2O <=> Deoxyadenosine + Orthophosphate (R02088, EC 3.1.3.5). Catalysed by 5'-nucleotidase: A9C19_08460, A9C19_02915; 2',3'-cyclic-nucleotide 2'-phosphodiesterase / 3'-nucleotidase / 5'-nucleotidase: A9C19_17735.
* Deoxyinosine <=> Hypoxanthine. Deoxyinosine + Orthophosphate <=> Hypoxanthine + 2-Deoxy-D-ribose 1-phosphate (R02748, EC 2.4.2.1). Catalysed by purine-nucleoside phosphorylase: A9C19_07105; purine-nucleoside phosphorylase: A9C19_08185.
* AMP <=> Adenine. AMP + Diphosphate <=> Adenine + 5-Phospho-alpha-D-ribose 1-diphosphate (R00190, EC 2.4.2.7). Catalysed by adenine phosphoribosyltransferase: A9C19_05640.
* Inosine => Hypoxanthine. Inosine + H2O <=> Hypoxanthine + D-Ribose (R01770, EC 3.2.2.1). Catalysed by purine nucleosidase: A9C19_08040.
* Adenosine => Adenine. Adenosine + H2O <=> Adenine + D-Ribose (R01245, EC 3.2.2.1). Catalysed by purine nucleosidase: A9C19_08040.
* Adenosine <=> Adenine. Adenosine + Orthophosphate <=> Adenine + alpha-D-Ribose 1-phosphate (R01561, EC 2.4.2.1). Catalysed by purine-nucleoside phosphorylase: A9C19_07105; purine-nucleoside phosphorylase: A9C19_08185; purine-nucleoside/S-methyl-5'-thioadenosine phosphorylase / adenosine deaminase: A9C19_11560.
* Xanthine => Xanthosine 5'-phosphate. Xanthosine 5'-phosphate + Diphosphate <=> Xanthine + 5-Phospho-alpha-D-ribose 1-diphosphate (R02142, EC 2.4.2.8). Catalysed by hypoxanthine phosphoribosyltransferase: A9C19_19560.
* Xanthosine 5'-phosphate => Xanthosine. Xanthosine 5'-phosphate + H2O <=> Xanthosine + Orthophosphate (R02719, EC 3.1.3.5). Catalysed by 5'-nucleotidase: A9C19_08460, A9C19_02915; 2',3'-cyclic-nucleotide 2'-phosphodiesterase / 3'-nucleotidase / 5'-nucleotidase: A9C19_17735.
* Xanthosine => Xanthine. Xanthosine + H2O <=> Xanthine + D-Ribose (R02143, EC 3.2.2.1). Catalysed by purine nucleosidase: A9C19_08040.
* Xanthosine <=> Xanthine. Xanthosine + Orthophosphate <=> Xanthine + alpha-D-Ribose 1-phosphate (R02297, EC 2.4.2.1). Catalysed by purine-nucleoside phosphorylase: A9C19_07105; purine-nucleoside phosphorylase: A9C19_08185.
* Allantoate => (S)-Ureidoglycine. Allantoate + H2O <=> (S)-Ureidoglycine + Ammonia + CO2 (R02423, EC 3.5.3.9). Catalysed by allantoate deiminase: A9C19_17830.
* Urea => HCO3- + Ammonia. Urea + 2 H2O <=> HCO3- + 2 Ammonia (R13420, EC 3.5.1.5). Catalysed by urease subunit alpha: A9C19_06890; urease subunit beta: A9C19_06885; urease subunit gamma: A9C19_06880.
* GMP => IMP. IMP + Ammonia + NADP+ <=> GMP + NADPH + H+ (R01134, EC 1.7.1.7). Catalysed by GMP reductase: A9C19_15365.
* Guanosine => Guanine. Guanosine + H2O <=> Guanine + D-Ribose (R01677, EC 3.2.2.1). Catalysed by purine nucleosidase: A9C19_08040.
* Guanine => GMP. GMP + Diphosphate <=> Guanine + 5-Phospho-alpha-D-ribose 1-diphosphate (R01229, EC 2.4.2.8). Catalysed by hypoxanthine phosphoribosyltransferase: A9C19_19560.
* dGTP => dGMP. dGTP + H2O <=> dGMP + Diphosphate (R01855, EC 3.6.1.-). Catalysed by XTP/dITP diphosphohydrolase: A9C19_05185.
* dGMP <=> Deoxyguanosine. dGMP + H2O <=> Deoxyguanosine + Orthophosphate (R01968, EC 3.1.3.5). Catalysed by 5'-nucleotidase: A9C19_08460, A9C19_02915; 2',3'-cyclic-nucleotide 2'-phosphodiesterase / 3'-nucleotidase / 5'-nucleotidase: A9C19_17735.
* Deoxyguanosine <=> dGMP. ATP + Deoxyguanosine <=> ADP + dGMP (R01967, EC 2.7.1.113). Catalysed by deoxyguanosine kinase: A9C19_19855.
* dGMP <=> dGDP. ATP + dGMP <=> ADP + dGDP (R02090, EC 2.7.4.8). Catalysed by guanylate kinase: A9C19_11385.
* N6-Succino-2-amino-2'-deoxyadenylate => dZMP. N6-Succino-2-amino-2'-deoxyadenylate <=> dZMP + Fumarate (R12851, EC 4.3.2.2). Catalysed by adenylosuccinate lyase: A9C19_18125.
* dZMP => dZDP. dZMP + ATP <=> dZDP + ADP (R12852, EC 2.7.4.8). Catalysed by guanylate kinase: A9C19_11385.
* dZDP => dZTP. dZDP + ATP <=> dZTP + ADP (R12853, EC 2.7.4.6). Catalysed by nucleoside-diphosphate kinase: A9C19_07475.
* Deoxyguanosine <=> Guanine. Deoxyguanosine + Orthophosphate <=> Guanine + 2-Deoxy-D-ribose 1-phosphate (R01969, EC 2.4.2.1). Catalysed by purine-nucleoside phosphorylase: A9C19_07105; purine-nucleoside phosphorylase: A9C19_08185.
* GTP => Guanosine 3'-diphosphate 5'-triphosphate. ATP + GTP <=> AMP + Guanosine 3'-diphosphate 5'-triphosphate (R00429, EC 2.7.6.5). Catalysed by GTP diphosphokinase / guanosine-3',5'-bis(diphosphate) 3'-diphosphatase: A9C19_05645; GTP pyrophosphokinase: A9C19_14810, A9C19_03600.
* Guanosine 3'-diphosphate 5'-triphosphate <=> Guanosine 3',5'-bis(diphosphate). Guanosine 3'-diphosphate 5'-triphosphate + H2O <=> Guanosine 3',5'-bis(diphosphate) + Orthophosphate (R03409, EC 3.6.1.11, 3.6.1.40). Catalysed by exopolyphosphatase / guanosine-5'-triphosphate,3'-diphosphate pyrophosphatase: A9C19_12395.
* Guanosine 3',5'-bis(diphosphate) <=> GDP. Guanosine 3',5'-bis(diphosphate) + H2O <=> GDP + Diphosphate (R00336, EC 3.1.7.2). Catalysed by GTP diphosphokinase / guanosine-3',5'-bis(diphosphate) 3'-diphosphatase: A9C19_05645.
* ITP => IDP. ITP + H2O <=> IDP + Orthophosphate (R00719, EC 3.6.1.73). Catalysed by inosine/xanthosine triphosphatase: yjjX (A9C19_04440).
* IDP <=> ITP. ATP + IDP <=> ADP + ITP (R00722, EC 2.7.4.6). Catalysed by nucleoside-diphosphate kinase: A9C19_07475.
* ITP => IMP. ITP + H2O <=> IMP + Diphosphate (R00720, EC 3.6.1.66). Catalysed by XTP/dITP diphosphohydrolase: A9C19_05185.
* ADP-ribose => D-Ribose 5-phosphate. ADP-ribose + H2O <=> AMP + D-Ribose 5-phosphate (R01054, EC 3.6.1.13, 3.6.1.-). Catalysed by ADP-ribose diphosphatase: A9C19_09155, A9C19_07065.
* alpha-D-Ribose 1-phosphate <=> D-Ribose 5-phosphate (R01057, EC 5.4.2.2, 5.4.2.7). Catalysed by phosphoglucomutase: A9C19_16160; phosphopentomutase: A9C19_07100.
* XTP => Xanthosine 5'-phosphate. XTP + H2O <=> Xanthosine 5'-phosphate + Diphosphate (R02720, EC 3.6.1.66). Catalysed by XTP/dITP diphosphohydrolase: A9C19_05185.
* dIDP <=> dITP. ATP + dIDP <=> ADP + dITP (R03530, EC 2.7.4.6). Catalysed by nucleoside-diphosphate kinase: A9C19_07475.
* dITP => 2'-Deoxyinosine 5'-phosphate. dITP + H2O <=> 2'-Deoxyinosine 5'-phosphate + Diphosphate (R03531, EC 3.6.1.66). Catalysed by XTP/dITP diphosphohydrolase: A9C19_05185.
* 2',3'-Cyclic AMP => 3'-AMP. 2',3'-Cyclic AMP + H2O <=> 3'-AMP (R03537, EC 3.1.4.16). Catalysed by 2',3'-cyclic-nucleotide 2'-phosphodiesterase / 3'-nucleotidase / 5'-nucleotidase: A9C19_17735; 2',3'-cyclic-nucleotide 2'-phosphodiesterase: A9C19_10715.
* 3'-AMP => Adenosine. 3'-AMP + H2O <=> Adenosine + Orthophosphate (R01562, EC 3.1.3.6). Catalysed by 2',3'-cyclic-nucleotide 2'-phosphodiesterase / 3'-nucleotidase / 5'-nucleotidase: A9C19_17735.
* 2',3'-Cyclic GMP => Guanosine 3'-phosphate. 2',3'-Cyclic GMP + H2O <=> Guanosine 3'-phosphate (R05135, EC 3.1.4.16). Catalysed by 2',3'-cyclic-nucleotide 2'-phosphodiesterase / 3'-nucleotidase / 5'-nucleotidase: A9C19_17735; 2',3'-cyclic-nucleotide 2'-phosphodiesterase: A9C19_10715.
* Guanosine 3'-phosphate => Guanosine. Guanosine 3'-phosphate + H2O <=> Guanosine + Orthophosphate (R02148, EC 3.1.3.6). Catalysed by 2',3'-cyclic-nucleotide 2'-phosphodiesterase / 3'-nucleotidase / 5'-nucleotidase: A9C19_17735.
* Sulfate => Adenylyl sulfate. ATP + Sulfate <=> Diphosphate + Adenylyl sulfate (R00529, EC 2.7.7.4). Catalysed by sulfate adenylyltransferase: A9C19_11440.
* Adenylyl sulfate => 3'-Phosphoadenylyl sulfate. ATP + Adenylyl sulfate <=> ADP + 3'-Phosphoadenylyl sulfate (R00509, EC 2.7.1.25). Catalysed by adenylylsulfate kinase: A9C19_11435.

Compounds on the reference map, across all species:
ATP; ADP; CO2; Ammonia; AMP; GDP; Glycine; DNA; GTP; RNA; Glyoxylate; 3'-Phosphoadenylyl sulfate; Adenosine 3',5'-bisphosphate; Sulfate; L-Glutamine; ITP; Urea; IDP; D-Ribose 5-phosphate; 5-Phospho-alpha-D-ribose 1-diphosphate; IMP; dATP; GMP; Adenine; Carbamoyl phosphate; dADP; Oxalate; Adenosine; Adenylyl sulfate; Guanine; Hypoxanthine; dGTP; HCO3-; Inosine; ADP-ribose; Deoxyguanosine; dAMP; dGDP; dGMP; Urate; Xanthine; Guanosine; Allantoate; Deoxyadenosine; 3',5'-Cyclic AMP; (S)-Ureidoglycolate; alpha-D-Ribose 1-phosphate; Xanthosine 5'-phosphate; XTP; Oxalureate; 3',5'-Cyclic GMP; Guanosine 3',5'-bis(diphosphate); P1,P4-Bis(5'-adenosyl)tetraphosphate; P1,P4-Bis(5'-guanosyl) tetraphosphate; dIDP; dITP; 3'-AMP; Oxamate; Xanthosine; (S)-Ureidoglycine; (R)(-)-Allantoin; (S)-Allantoin; 2',3'-Cyclic AMP; N-Formiminoglycine; 5-Phosphoribosylamine; Aminoimidazole ribotide; Adenosine tetraphosphate; Inosine 5'-tetraphosphate; N6-(1,2-Dicarboxyethyl)-AMP; 5'-Phosphoribosylglycinamide; 5-Amino-4-imidazolecarboxyamide; 5'-Phosphoribosyl-N-formylglycinamide; P1,P4-Bis(5'-xanthosyl) tetraphosphate; Guanosine 3'-diphosphate 5'-triphosphate; 2-(Formamido)-N1-(5'-phosphoribosyl)acetamidine; 1-(5'-Phosphoribosyl)-5-amino-4-imidazolecarboxamide; 1-(5'-Phosphoribosyl)-5-formamido-4-imidazolecarboxamide; 1-(5-Phospho-D-ribosyl)-5-amino-4-imidazolecarboxylate; 1-(5'-Phosphoribosyl)-5-amino-4-(N-succinocarboxamide)-imidazole; 5-Aminoimidazole; Deoxyinosine; Urate-3-ribonucleoside; 5-Ureido-4-imidazole carboxylate; 5-Amino-4-imidazole carboxylate; Acetyl adenylate; Guanosine 3'-phosphate; 2',3'-Cyclic GMP; Imidazolone; 2'-Deoxyinosine 5'-phosphate; P1,P3-Bis(5'-adenosyl) triphosphate; 5'-Benzoylphosphoadenosine; 5'-Butyrylphosphoinosine; 5-Hydroxyisourate; 5-Hydroxy-2-oxo-4-ureido-2,5-dihydro-1H-imidazole-5-carboxylate; 5-Carboxyamino-1-(5-phospho-D-ribosyl)imidazole; N6-Succino-2-amino-2'-deoxyadenylate; dZMP; dZDP; dZTP; 8-Hydroxyadenine; 2,8-Dihydroxyadenine

Modules complete in this genome:
* De novo purine biosynthesis, PRPP + glutamine => IMP (M00048)
* Adenine ribonucleotide biosynthesis, IMP => ADP,ATP (M00049)
* Guanine ribonucleotide biosynthesis, IMP => GDP,GTP (M00050)
* Deoxyribonucleotide biosynthesis, ADP/GDP/CDP/UDP => dATP/dGTP/dCTP/dUTP (M00053)
* PRPP biosynthesis, ribose-5P => PRPP (M00005)

Related pathways:
* Pentose phosphate pathway; Arginine biosynthesis; Alanine, aspartate and glutamate metabolism; Glycine, serine and threonine metabolism; Histidine metabolism; Glyoxylate and dicarboxylate metabolism; Thiamine metabolism; Riboflavin metabolism; Folate biosynthesis
